Organism: Morchella conica CCBAS932. Proteins placed by automatic annotation (unreviewed entries).

Sub-pathway: FMN from riboflavin (ATP route)
Step 1 of 1: riboflavin kinase (EC 2.7.1.26). Genes: P167DRAFT_530596 (A0A3N4K8H1)
  riboflavin + ATP = FMN + ADP + H(+) [RHEA:14357]

Pathway: FMN biosynthesis (cofactor biosynthesis) in Morchella conica CCBAS932.
